Starch and sucrose metabolism - Streptococcus sobrinus
KEGG pathway ssob00500
Organism: Streptococcus sobrinus (Prokaryotes > Bacteria > Bacilli > Streptococcus)
The steps and any description are KEGG's general ones. This genome's genes are matched to them by orthology.
Class: Metabolism > Carbohydrate metabolism

Glycogen biosynthesis, glucose-1P => glycogen/starch (module M00854, complete in this genome):
1) D-Glucose 1-phosphate => UDP-glucose. UTP + D-Glucose 1-phosphate <=> Diphosphate + UDP-glucose (R00289, EC 2.7.7.9). Catalysed by UTP--glucose-1-phosphate uridylyltransferase: galU (DK181_09685).
2) UDP-glucose => Amylose. Reaction R00292. No gene is listed for this step.
3) From the substrate of step 1: D-Glucose 1-phosphate => ADP-glucose. ATP + D-Glucose 1-phosphate <=> Diphosphate + ADP-glucose (R00948, EC 2.7.7.27). Catalysed by glucose-1-phosphate adenylyltransferase: glgD (DK181_06275), DK181_06280.
4) ADP-glucose => Amylose. ADP-glucose + Amylose <=> ADP + Amylose (R02421, EC 2.4.1.21). Catalysed by starch synthase: DK181_06270.
5) Amylose <=> Starch (R02110, EC 2.4.1.18). Catalysed by 1,4-alpha-glucan branching enzyme: DK181_06285.

Glycogen degradation, glycogen => glucose-6P (module M00855, complete in this genome):
1) Starch => D-Glucose 1-phosphate. Starch + Orthophosphate <=> Amylose + D-Glucose 1-phosphate (R02111, EC 2.4.1.1). Catalysed by glycogen phosphorylase: DK181_09505; 4-alpha-glucanotransferase: malQ (DK181_09510); pullulanase: pulA (DK181_06290).
2) D-Glucose 1-phosphate <=> D-Glucose 6-phosphate (R08639, EC 5.4.2.2). Catalysed by phosphoglucomutase: DK181_06210.

Further reactions:
  D-Glucose => D-Glucose 6-phosphate. ATP + D-Glucose <=> ADP + D-Glucose 6-phosphate (R00299, EC 2.7.1.2). Catalysed by glucokinase: DK181_08020.
  D-Glucose 6-phosphate <=> D-Fructose 6-phosphate (R00771, EC 5.3.1.9). Catalysed by glucose-6-phosphate isomerase: DK181_09755.
  alpha,alpha'-Trehalose 6-phosphate => D-Glucose + D-Glucose 6-phosphate. H2O + alpha,alpha'-Trehalose 6-phosphate <=> D-Glucose + D-Glucose 6-phosphate (R00837, EC 3.2.1.93). Catalysed by trehalose-6-phosphate hydrolase: treC (DK181_09935).
  alpha,alpha-Trehalose => alpha,alpha'-Trehalose 6-phosphate. alpha,alpha-Trehalose + Protein N(pi)-phospho-L-histidine <=> alpha,alpha'-Trehalose 6-phosphate + Protein histidine (R02780, EC 2.7.1.201). Catalysed by trehalose PTS system EIIBC or EIIBCA component: DK181_09940.
  6-Phospho-beta-D-glucosyl-(1,4)-D-glucose => D-Glucose 6-phosphate + D-Glucose. 6-Phospho-beta-D-glucosyl-(1,4)-D-glucose + H2O <=> D-Glucose + D-Glucose 6-phosphate (R00839, EC 3.2.1.86). Catalysed by 6-phospho-beta-glucosidase: DK181_04990, DK181_05270.
  Starch <=> Dextrin + Maltose (R02112, EC 3.2.1.1). Catalysed by alpha-amylase: DK181_08395.
  Maltose => D-Glucose. Maltose + H2O <=> 2 D-Glucose (R00028, EC 3.2.1.20). Catalysed by alpha-glucosidase: DK181_04195.
  Maltose => Maltose 6'-phosphate. Protein N(pi)-phospho-L-histidine + Maltose <=> Protein histidine + Maltose 6'-phosphate (R04111, EC 2.7.1.208). Catalysed by maltose PTS system EIICB or EIICBA component: DK181_09485.
  Maltose 6'-phosphate => Maltose. Maltose 6'-phosphate + H2O <=> Maltose + Orthophosphate (R10486, EC 3.1.3.90). Catalysed by maltose 6'-phosphate phosphatase: DK181_09490.
  Maltose => D-Glucose + Amylose. Amylose + n D-Glucose <=> n Maltose (R05196, EC 2.4.1.25). Catalysed by 4-alpha-glucanotransferase: malQ.
  Maltodextrin => Maltose. Maltodextrin + H2O <=> Maltose (R11262, EC 3.2.1.1). Catalysed by alpha-amylase: DK181_08395.
  Sucrose => D-Glucose + D-Fructose. Sucrose + H2O <=> D-Fructose + D-Glucose (R00801, EC 3.2.1.20, 3.2.1.26). Catalysed by alpha-glucosidase: DK181_04195; beta-fructofuranosidase: DK181_02135.
  D-Fructose => D-Fructose 6-phosphate. ATP + D-Fructose <=> ADP + D-Fructose 6-phosphate (R00760, EC 2.7.1.4). Catalysed by fructokinase: DK181_02145.
  Sucrose <=> D-Fructose + D-Glucose 1-phosphate. Sucrose + Orthophosphate <=> D-Fructose + D-Glucose 1-phosphate (R00803, EC 2.4.1.7). Catalysed by sucrose phosphorylase: gtfA (DK181_06640).
  Sucrose => Sucrose 6-phosphate. Sucrose + Protein N(pi)-phospho-L-histidine <=> Sucrose 6-phosphate + Protein histidine (R00811, EC 2.7.1.211). Catalysed by sucrose PTS system EIIBCA or EIIBC component: DK181_02140.
  Sucrose 6-phosphate => D-Fructose + D-Glucose 6-phosphate. Sucrose 6-phosphate + H2O <=> D-Fructose + D-Glucose 6-phosphate (R03921, EC 3.2.1.26). Catalysed by beta-fructofuranosidase: DK181_02135.
  Sucrose => D-Fructose + Dextran. Sucrose + Dextran <=> D-Fructose + Dextran (R02120, EC 2.4.1.5). Catalysed by dextransucrase: DK181_04900, DK181_06440.
  Dextran <=> Isomaltose (R11309, EC 3.2.1.11). Catalysed by dextranase: DK181_09995.

Modules complete in this genome:
  Glycogen degradation, glycogen => glucose-6P (M00855)
  Glycogen biosynthesis, glucose-1P => glycogen/starch (M00854)
